Sulfoquinovose metabolism - Arachis hypogaea (peanut)
KEGG pathway ahf00566
Organism: Arachis hypogaea (peanut) (Eukaryotes > Plants > Eudicots > Pea family)
Derived from the reference map by orthology, which does not show that the pathway is active here.

Sulfoquinovosyldiacylglycerol (SQDG) biosynthesis, glucose-1P => SQDG (module M01048, partly present)
(1) D-Glucose 1-phosphate => UDP-glucose. UTP + D-Glucose 1-phosphate <=> Diphosphate + UDP-glucose (R00289, EC 2.7.7.9). Catalysed by UTP---glucose-1-phosphate uridylyltransferase: 112715329, 112783724.
(2) UDP-glucose => UDP-6-sulfoquinovose. UDP-glucose + Sulfite <=> UDP-6-sulfoquinovose + H2O (R05775, EC 3.13.1.1). Catalysed by UDP-sulfoquinovose synthase: 112727358, 112743034.
(3) UDP-6-sulfoquinovose + 1,2-Diacyl-sn-glycerol => Sulfoquinovosyldiacylglycerol. Reaction R06867. No gene is listed for this step.

Further reactions
- (2R)-3-Sulfolactate <=> 3-Sulfopyruvate. (2R)-3-Sulfolactate + NAD+ <=> 3-Sulfopyruvate + NADH + H+ (R07136, EC 1.1.1.37). Catalysed by malate dehydrogenase: 112711210, 112711212, 112726743, 112735613, 112776382, 112776383; malate dehydrogenase: 112710233, 112718423, 112722502, 112728667, 112737907, 112748103, 112790043, 112791339, 112800443.
